# Tyrosine metabolism - Collimonas pratensis
KEGG pathway cpra00350
Organism: Collimonas pratensis (Prokaryotes > Bacteria > Betaproteobacteria > Collimonas)
Derived from the reference map by orthology, which does not show that the pathway is active here.
Class: Metabolism > Amino acid metabolism

Tyrosine degradation, tyrosine => homogentisate (module M00044, complete in this genome):
Step 1: L-Tyrosine <=> 3-(4-Hydroxyphenyl)pyruvate. L-Tyrosine + 2-Oxoglutarate <=> 3-(4-Hydroxyphenyl)pyruvate + L-Glutamate (R00734, EC 2.6.1.1, 2.6.1.57, 2.6.1.9). Catalysed by aspartate aminotransferase: CPter91_0437; histidinol-phosphate aminotransferase: hisC (CPter91_4599), hisC (CPter91_5307); aromatic-amino-acid transaminase: CPter91_1378.
Step 2: 3-(4-Hydroxyphenyl)pyruvate => Homogentisate. 3-(4-Hydroxyphenyl)pyruvate + Oxygen <=> Homogentisate + CO2 (R02521, EC 1.13.11.27). Catalysed by 4-hydroxyphenylpyruvate dioxygenase: CPter91_0710, hppD (CPter91_2044).
Step 3: Homogentisate => 4-Maleylacetoacetate. Homogentisate + Oxygen <=> 4-Maleylacetoacetate (R02519, EC 1.13.11.5). Catalysed by homogentisate 1,2-dioxygenase: hmgA (CPter91_1261).
Step 4: 4-Maleylacetoacetate <=> 4-Fumarylacetoacetate (R03181, EC 5.2.1.2). Catalysed by maleylacetoacetate isomerase: maiA (CPter91_4185).
Step 5: 4-Fumarylacetoacetate => Acetoacetate + Fumarate. Acetoacetate + Fumarate <=> 4-Fumarylacetoacetate + H2O (R01364, EC 3.7.1.2). Catalysed by fumarylacetoacetase: fahA (CPter91_1262).

Further reactions:
* 3-Fumarylpyruvate => Pyruvate + Fumarate. 3-Fumarylpyruvate + H2O <=> Fumarate + Pyruvate (R01085, EC 3.7.1.20). Catalysed by fumarylpyruvate hydrolase: CPter91_4186.
* Succinate semialdehyde => Succinate. Succinate semialdehyde + NAD+ + H2O <=> Succinate + NADH + H+ (R00713, EC 1.2.1.16). Catalysed by succinate-semialdehyde dehydrogenase / glutarate-semialdehyde dehydrogenase: CPter91_0386, gabD (CPter91_5449).
* Succinate semialdehyde => Succinate. Succinate semialdehyde + NADP+ + H2O <=> Succinate + NADPH + H+ (R00714, EC 1.2.1.16, 1.2.1.79). Catalysed by succinate-semialdehyde dehydrogenase / glutarate-semialdehyde dehydrogenase: CPter91_0386, gabD.
* 3,4-Dihydroxyphenylethyleneglycol <=> 3,4-Dihydroxymandelaldehyde. 3,4-Dihydroxyphenylethyleneglycol + NAD+ <=> 3,4-Dihydroxymandelaldehyde + NADH + H+ (R04880, EC 1.1.1.1). Catalysed by S-(hydroxymethyl)glutathione dehydrogenase / alcohol dehydrogenase: CPter91_3157.

Modules complete in this genome:
* Tyrosine degradation, tyrosine => homogentisate (M00044)
